One subsystem of Gut microbiome atlas model msp_0351, a genome-scale metabolic model of unclassified Bacteroides (metagenomic species pangenome msp_0351): 17 reactions.
The model file names no subsystems; reactions are grouped by the subsystem or pathway that their identifiers have in BiGG, VMH, KEGG or MetaCyc, so a group may be only a fragment of its pathway.

- H2O + 2-Oxoglutaramate -> NH3 + 2-Oxoglutarate in the cytosol. 2-Oxoglutaramate amidohydrolase (EC 3.5.1.3), no gene assigned.
- NADPH + 2-Oxoglutarate + L-Glutamine + H+ -> NADP + 2 L-Glutamate in the cytosol. L-Glutamate:NADP+ oxidoreductase (transaminating) (EC 1.4.1.13), no gene assigned.
- ATP + NH3 + L-Glutamate -> ADP + Phosphate + L-Glutamine + H+ in the cytosol. L-Glutamate:ammonia ligase (ADP-forming) (EC 6.3.1.2), no gene assigned.
- H2O + L-Glutamine -> NH3 + L-Glutamate in the cytosol. L-Glutamine amidohydrolase (EC 3.5.1.2, 3.5.1.38, 6.3.5.5), no gene assigned.
- L-Glutamate + H+ -> CO2 + GABA in the cytosol. L-Glutamate 1-carboxy-lyase (EC 4.1.1.15, 4.1.1.19), no gene assigned.
- 2-Oxoglutarate + GABA <-> L-Glutamate + 4-Oxobutanoate in the cytosol. 4-Aminobutanoate:2-oxoglutarate aminotransferase (EC 2.6.1.19), no gene assigned.
- 2-Oxoglutarate + L-Aspartate <-> L-Glutamate + Oxaloacetate in the cytosol. L-Aspartate:2-oxoglutarate aminotransferase (EC 2.6.1.1), no gene assigned.
- H2O + ATP + L-Aspartate + L-Glutamine -> PPi + AMP + L-Glutamate + L-Asparagine in the cytosol. L-aspartate:L-glutamine amido-ligase (AMP-forming) (EC 6.3.5.4), no gene assigned.
- H2O + L-Asparagine -> NH3 + L-Aspartate in the cytosol. L-Asparagine amidohydrolase (EC 3.5.1.1, 3.5.1.38), no gene assigned.
- ATP + NH3 + L-Aspartate -> PPi + AMP + L-Asparagine in the cytosol. L-Aspartate:ammonia ligase (AMP-forming) (EC 6.3.1.1), no gene assigned.
- L-Aspartate -> NH3 + Fumarate in the cytosol. L-Aspartate ammonia-lyase (EC 3.5.1.38, 4.3.1.1), no gene assigned.
- ATP + L-Aspartate + Citrulline <-> PPi + AMP + L-Argininosuccinate in the cytosol. L-Citrulline:L-aspartate ligase (AMP-forming) (EC 6.3.4.5), no gene assigned.
- L-Argininosuccinate -> L-Arginine + Fumarate in the cytosol. N-(L-Argininosuccinate) arginie-lyase (EC 4.3.2.1), no gene assigned.
- L-Glutamine + D-fructose-6-phosphate -> L-Glutamate + D-Glucosamine phosphate in the cytosol. L-Glutamine:D-fructose-6-phosphate aminotransferase (hexose (EC 2.6.1.16), no gene assigned.
- NADPH + NH3 + 2-Oxoglutarate + H+ -> H2O + NADP + L-Glutamate in the cytosol. L-Glutamate:NADP+ oxidoreductase (deaminating) (EC 1.4.1.3, 1.4.1.4), no gene assigned.
- H2O + 2-Oxosuccinamate -> NH3 + Oxaloacetate in the cytosol. 2-Oxosuccinamate amidohydrolase (EC 3.5.1.3), no gene assigned.
- NADH + NH3 + Pyruvate + H+ -> H2O + NAD + L-Alanine in the cytosol. L-Alanine:NAD+ oxidoreductase (deaminating) (EC 1.4.1.1), no gene assigned.

Subsystem: Alanine, aspartate and glutamate metabolism